# Manes.03G137600 targets

Organism: Manihot esculenta
Source: PlantRegMap
Method: promoter motif matches that lie in conserved elements or pass the FunTFBS conservation filter

Targets with a functional binding site (FunTFBS) (9):
Manes.S081100, Manes.08G134800, Manes.02G160900, Manes.S076400, Manes.01G182100, Manes.11G130900, Manes.06G080100, Manes.02G197600, Manes.05G139000

Targets with a motif in a conserved element (44):
Manes.01G005500, Manes.01G089800, Manes.01G154300, Manes.01G154400, Manes.01G263400, Manes.01G272100, Manes.02G027900, Manes.03G079200, Manes.03G167000, Manes.04G101700, Manes.05G002400, Manes.05G123400, Manes.05G136400, Manes.05G176800, Manes.06G078700, Manes.06G080400, Manes.07G086300, Manes.07G130100, Manes.08G025100, Manes.08G035300, Manes.08G054900, Manes.08G075200, Manes.08G091900, Manes.09G043600, Manes.09G112700,
Manes.11G038000, Manes.11G137200, Manes.12G006900, Manes.12G039200, Manes.12G045100, Manes.12G071800, Manes.12G106900, Manes.12G110900, Manes.12G141600, Manes.13G063200, Manes.13G150500, Manes.14G129000, Manes.15G053000, Manes.15G140900, Manes.15G160600, Manes.17G024700, Manes.17G024900, Manes.17G091800, Manes.S034500
